A KEGG organism pathway
Organism: Klebsiella terrigena (Prokaryotes > Bacteria > Enterobacteria > Klebsiella)
Projected from a reference pathway through KEGG orthologs, so not all of it need apply to this organism.

Reactions
- L-Selenocysteine => L-Alanine + Hydrogen selenide. L-Selenocysteine + Reduced acceptor <=> Hydrogen selenide + L-Alanine + Acceptor (R03599, EC 4.4.1.16). Catalysed by cysteine desulfurase / selenocysteine lyase: sufS_1 (NCTC13098_02578), sufS_2 (NCTC13098_03093), sufS_3 (NCTC13098_03094).
- Hydrogen selenide => Selenophosphoric acid. ATP + Hydrogen selenide + H2O <=> AMP + Selenophosphoric acid + Orthophosphate (R03595, EC 2.7.9.3). Catalysed by selenide, water dikinase: selD (NCTC13098_04222).
- L-Seryl-tRNA(Sec) + Selenophosphoric acid => L-Selenocysteinyl-tRNA(Sec). L-Seryl-tRNA(Sec) + Selenophosphoric acid <=> L-Selenocysteinyl-tRNA(Sec) + Orthophosphate (R08219, EC 2.9.1.1). Catalysed by L-seryl-tRNA(Ser) seleniumtransferase: selA_1 (NCTC13098_00176), selA_3 (NCTC13098_06648).
- Selenate => Adenylyl selenate. ATP + Selenate <=> Diphosphate + Adenylyl selenate (R04929, EC 2.7.7.4). Catalysed by sulfate adenylyltransferase subunit 2: cysD (NCTC13098_01429).
- Se-Methyl-L-selenocysteine => Methaneselenol. Se-Methyl-L-selenocysteine + H2O <=> Pyruvate + Ammonia + Methaneselenol (R09366, EC 4.4.1.1). Catalysed by cystathionine gamma-lyase: metC_3 (NCTC13098_00955), metC_4 (NCTC13098_03206).
- L-Selenocysteine => L-Selenocystathionine. O-Phosphorylhomoserine + L-Selenocysteine <=> L-Selenocystathionine + Orthophosphate (R04944, EC 2.5.1.48). Catalysed by cystathionine gamma-synthase: metB_1 (NCTC13098_07098).
- L-Selenocystathionine => Selenohomocysteine. L-Selenocystathionine + H2O <=> Selenohomocysteine + Ammonia + Pyruvate (R04941, EC 4.4.1.13). Catalysed by cysteine-S-conjugate beta-lyase: metC_1 (NCTC13098_00927); cysteine-S-conjugate beta-lyase: malY_1 (NCTC13098_03353).
- Selenohomocysteine => L-Selenomethionine. Selenohomocysteine + 5-Methyltetrahydropteroyltri-L-glutamate <=> L-Selenomethionine + Tetrahydropteroyltri-L-glutamate (R09365, EC 2.1.1.13, 2.1.1.14). Catalysed by 5-methyltetrahydrofolate--homocysteine methyltransferase: metH_2 (NCTC13098_06903), metH_3 (NCTC13098_06904), metH_4 (NCTC13098_06905); 5-methyltetrahydropteroyltriglutamate--homocysteine methyltransferase: xecA1 (NCTC13098_04368), metE_2 (NCTC13098_06990).
- L-Selenomethionine => Methaneselenol. L-Selenomethionine + H2O <=> Methaneselenol + Ammonia + 2-Oxobutanoate (R04770, EC 4.4.1.1). Catalysed by cystathionine gamma-lyase: metC_3, metC_4.
- L-Selenomethionine => Selenomethionyl-tRNA(Met). ATP + L-Selenomethionine + tRNA(Met) <=> AMP + Diphosphate + Selenomethionyl-tRNA(Met) (R04773, EC 6.1.1.10). Catalysed by methionyl-tRNA synthetase: metG_1 (NCTC13098_02165).
- L-Selenocysteine => L-Selenocystathionine. O-Succinyl-L-homoserine + L-Selenocysteine <=> L-Selenocystathionine + Succinate (R04946, EC 2.5.1.48). Catalysed by cystathionine gamma-synthase: metB_1.
- Selenate => Selenite. Selenite + H2O + Ferricytochrome c <=> Selenate + Ferrocytochrome c (R07229, EC 1.97.1.9). Catalysed by putative selenate reductase: preT (NCTC13098_03248).
- Selenite => Hydrogen selenide. Hydrogen selenide + 3 NADP+ + 3 H2O <=> Selenite + 3 NADPH + 5 H+ (R03596, EC 1.8.1.9). Catalysed by thioredoxin reductase (NADPH): trxB (NCTC13098_05067).
- Methylselenic acid => Methaneselenol. 2 NADPH + 2 H+ + Methylselenic acid <=> 2 NADP+ + 2 H2O + Methaneselenol (R09372, EC 1.8.1.9). Catalysed by thioredoxin reductase (NADPH): trxB.

This pathway is Selenocompound metabolism - Klebsiella terrigena.
KEGG pathway rtg00450
Class: Metabolism > Metabolism of other amino acids
